# Terpenoid backbone biosynthesis - Drosophila yakuba
KEGG pathway dya00900
Organism: Drosophila yakuba (Eukaryotes > Animals > Insects > Diptera)
The steps and any description are KEGG's general ones. This genome's genes are matched to them by orthology.
Class: Metabolism > Metabolism of terpenoids and polyketides

Terpenoids, also known as isoprenoids, are a large class of natural products consisting of isoprene (C5) units. There are two biosynthetic pathways, the mevalonate pathway and the non-mevalonate pathway or the MEP/DOXP pathway, for the terpenoid building blocks: isopentenyl diphosphate (IPP) and dimethylallyl diphosphate (DMAPP). The action of prenyltransferases then generates higher-order building blocks: geranyl diphosphate (GPP), farsenyl diphosphate (FPP), and geranylgeranyl diphosphate (GGPP), which are the precursors of monoterpenoids (C10), sesquiterpenoids (C15), and diterpenoids (C20), respectively. Condensation of these building blocks gives rise to the precursors of sterols (C30) and carotenoids (C40). The MEP/DOXP pathway is absent in higher animals and fungi, but in green plants the MEP/DOXP and mevalonate pathways co-exist in separate cellular compartments. The MEP/DOXP pathway, operating in the plastids, is responsible for the formation of essential oil monoterpenes and linalyl acetate, some sesquiterpenes, diterpenes, and carotenoids and phytol. The mevalonate pathway, operating in the cytosol, gives rise to triterpenes, sterols, and most sesquiterpenes.

## C5 isoprenoid biosynthesis, mevalonate pathway (module M00095, complete in this genome)
Step 1: Acetyl-CoA <=> Acetoacetyl-CoA. 2 Acetyl-CoA <=> CoA + Acetoacetyl-CoA (R00238, EC 2.3.1.9). Catalysed by acetyl-CoA C-acetyltransferase: Dyak_GE17503, Dyak_GE21141.
Step 2: Acetoacetyl-CoA + Acetyl-CoA => (S)-3-Hydroxy-3-methylglutaryl-CoA. (S)-3-Hydroxy-3-methylglutaryl-CoA + CoA <=> Acetyl-CoA + H2O + Acetoacetyl-CoA (R01978, EC 2.3.3.10). Catalysed by hydroxymethylglutaryl-CoA synthase: Dyak_GE11785.
Step 3: (S)-3-Hydroxy-3-methylglutaryl-CoA => (R)-Mevalonate. (R)-Mevalonate + CoA + 2 NADP+ <=> (S)-3-Hydroxy-3-methylglutaryl-CoA + 2 NADPH + 2 H+ (R02082, EC 1.1.1.34). Catalysed by hydroxymethylglutaryl-CoA reductase (NADPH): Dyak_GE10390.
Step 4: (R)-Mevalonate => (R)-5-Phosphomevalonate. ATP + (R)-Mevalonate <=> ADP + (R)-5-Phosphomevalonate (R02245, EC 2.7.1.36). Catalysed by mevalonate kinase: Dyak_GE13435.
Step 5: (R)-5-Phosphomevalonate => (R)-5-Diphosphomevalonate. ATP + (R)-5-Phosphomevalonate <=> ADP + (R)-5-Diphosphomevalonate (R03245, EC 2.7.4.2). Catalysed by phosphomevalonate kinase: Dyak_GE12639.
Step 6: (R)-5-Diphosphomevalonate => Isopentenyl diphosphate. ATP + (R)-5-Diphosphomevalonate <=> ADP + Orthophosphate + Isopentenyl diphosphate + CO2 (R01121, EC 4.1.1.33). Catalysed by diphosphomevalonate decarboxylase: Dyak_GE17215.
Step 7: Isopentenyl diphosphate <=> Dimethylallyl diphosphate (R01123, EC 5.3.3.2). Catalysed by isopentenyl-diphosphate Delta-isomerase: Dyak_GE25722.

## C10-C20 isoprenoid biosynthesis, non-plant eukaryotes (module M00367, complete in this genome)
Step 1: Dimethylallyl diphosphate + Isopentenyl diphosphate => Geranyl diphosphate. Dimethylallyl diphosphate + Isopentenyl diphosphate <=> Diphosphate + Geranyl diphosphate (R01658, EC 2.5.1.1). Catalysed by farnesyl diphosphate synthase: Dyak_GE13024; geranylgeranyl diphosphate synthase, type III: Dyak_GE21608.
Step 2: Geranyl diphosphate + Isopentenyl diphosphate => trans,trans-Farnesyl diphosphate. Geranyl diphosphate + Isopentenyl diphosphate <=> Diphosphate + trans,trans-Farnesyl diphosphate (R02003, EC 2.5.1.10). Catalysed by farnesyl diphosphate synthase: Dyak_GE13024; geranylgeranyl diphosphate synthase, type III: Dyak_GE21608.
Step 3: trans,trans-Farnesyl diphosphate + Isopentenyl diphosphate => Geranylgeranyl diphosphate. trans,trans-Farnesyl diphosphate + Isopentenyl diphosphate <=> Diphosphate + Geranylgeranyl diphosphate (R02061, EC 2.5.1.29). Catalysed by geranylgeranyl diphosphate synthase, type III: Dyak_GE21608.

## Further reactions
- trans,trans-Farnesyl diphosphate => ditrans,polycis-Polyprenyl diphosphate. trans,trans-Farnesyl diphosphate + n Isopentenyl diphosphate <=> ditrans,polycis-Polyprenyl diphosphate + n Diphosphate (R05556, EC 2.5.1.87). Catalysed by ditrans,polycis-polyprenyl diphosphate synthase: Dyak_GE17496; dehydrodolichyl diphosphate syntase complex subunit NUS1: Dyak_GE17374.
- (2E,6E)-Farnesol <=> 2-trans,6-trans-Farnesal. (2E,6E)-Farnesol + NADP+ <=> 2-trans,6-trans-Farnesal + NADPH + H+ (R03264, EC 1.1.1.216). Catalysed by NADP+-dependent farnesol dehydrogenase: Dyak_GE15259, Dyak_GE15260, Dyak_GE17313, Dyak_GE17424, Dyak_GE17599, Dyak_GE18948, Dyak_GE20052, Dyak_GE25000.
- trans,trans-Farnesyl diphosphate => all-trans-Decaprenyl diphosphate. trans,trans-Farnesyl diphosphate + 7 Isopentenyl diphosphate <=> all-trans-Decaprenyl diphosphate + 7 Diphosphate (R09249, EC 2.5.1.91). Catalysed by decaprenyl-diphosphate synthase subunit 1: Dyak_GE23324; decaprenyl-diphosphate synthase subunit 2: Dyak_GE19723, Dyak_GE23254.
- trans,trans-Farnesyl diphosphate => S-Farnesyl protein. trans,trans-Farnesyl diphosphate + Protein-cysteine <=> S-Farnesyl protein + Diphosphate (R09844, EC 2.5.1.58). Catalysed by protein farnesyltransferase subunit beta: Dyak_GE24394; protein farnesyltransferase/geranylgeranyltransferase type-1 subunit alpha: Dyak_GE14673.
- S-Farnesyl protein => Protein C-terminal S-farnesyl-L-cysteine. S-Farnesyl protein + H2O <=> Protein C-terminal S-farnesyl-L-cysteine + Peptide (R09845, EC 3.4.24.84). Catalysed by STE24 endopeptidase: Dyak_GE14225, Dyak_GE14226; intramembrane prenyl-peptidase: Dyak_GE21494.
- Protein C-terminal S-farnesyl-L-cysteine => Protein C-terminal S-farnesyl-L-cysteine methyl ester. S-Adenosyl-L-methionine + Protein C-terminal S-farnesyl-L-cysteine <=> S-Adenosyl-L-homocysteine + Protein C-terminal S-farnesyl-L-cysteine methyl ester (R04496, EC 2.1.1.100). Catalysed by protein-S-isoprenylcysteine O-methyltransferase: Dyak_GE21944.

## Modules complete in this genome
- C10-C20 isoprenoid biosynthesis, non-plant eukaryotes (M00367)
- C5 isoprenoid biosynthesis, mevalonate pathway (M00095)
